Organism: Paenirhodobacter hankyongi. Proteins placed by automatic annotation (unreviewed entries).

Sub-pathway: L-homocysteine from O-succinyl-L-homoserine
Step 1 of 1. Genes: metZ (DYS74_11865, A0A421BMF8)
  O-succinyl-L-homoserine + hydrogen sulfide = L-homocysteine + succinate [RHEA:27826]

Sub-pathway: L-homoserine from L-aspartate
Step 1 of 3: aspartate kinase (EC 2.7.2.4). Genes: DYS74_05675 (A0A421BSW3)
  L-aspartate + ATP = 4-phospho-L-aspartate + ADP [RHEA:23776]
Step 2 of 3: aspartate-semialdehyde dehydrogenase (EC 1.2.1.11). Genes: asd (DYS74_06205, A0A421BT92)
  L-aspartate 4-semialdehyde + phosphate + NADP(+) = 4-phospho-L-aspartate + NADPH + H(+) [RHEA:24284]

Sub-pathway: L-methionine from L-homocysteine (MetH route)
Step 1 of 1: methionine synthase (EC 2.1.1.13). Genes: DYS74_00360 (A0A421BWY7)
  (6S)-5-methyl-5,6,7,8-tetrahydrofolate + L-homocysteine = (6S)-5,6,7,8-tetrahydrofolate + L-methionine [RHEA:11172]

Sub-pathway: O-acetyl-L-homoserine from L-homoserine
Step 1 of 1: homoserine O-acetyltransferase (EC 2.3.1.31). Genes: metAA (DYS74_16050, A0A421BK99)
  L-homoserine + acetyl-CoA = O-acetyl-L-homoserine + CoA [RHEA:13701]

Not placed at a step:
Other members. Genes: DYS74_07910 (A0A421BQK3)

Pathway: L-methionine biosynthesis via de novo pathway (amino-acid biosynthesis) in Paenirhodobacter hankyongi.
